Molybdopterin biosynthesis in Desulfoscipio gibsoniae DSM 7213

Class: Cofactor biosynthesis. Proteins placed by automatic annotation (unreviewed entries).

Member: molybdopterin molybdotransferase (EC 2.10.1.1). Genes: Desgi_0269 (R4KH42), Desgi_3966 (R4KJ50), Desgi_1197 (R4KJL6), Desgi_3848 (R4KKH1), Desgi_1198 (R4KM54), Desgi_3839 (R4KU61)
  adenylyl-molybdopterin + molybdate = Mo-molybdopterin + AMP + H(+) [RHEA:35047]
Member: GTP 3',8-cyclase (EC 4.1.99.22). Genes: moaA (Desgi_1311, R4KCA5)
  GTP + AH2 + S-adenosyl-L-methionine = (8S)-3',8-cyclo-7,8-dihydroguanosine 5'-triphosphate + 5'-deoxyadenosine + L-methionine + A + H(+) [RHEA:49576]
Member: cyclic pyranopterin monophosphate synthase (EC 4.6.1.17). Genes: moaC (Desgi_1312, R4KE06)
  (8S)-3',8-cyclo-7,8-dihydroguanosine 5'-triphosphate = cyclic pyranopterin phosphate + diphosphate [RHEA:49580]
Other members. Genes: Desgi_1200 (R4KC00)
